Migut.F01850 targets (part 3 of 5)
Mimulus guttatus, PlantRegMap

Method: promoter scan with the factor's binding motif, no further support

Genes with the motif in their promoter, continued:
Migut.A00145 Migut.N01603 Migut.E01598 Migut.M01016 Migut.C00916 Migut.G00774 Migut.H01122 Migut.N02905 Migut.N01736 Migut.N02656 Migut.M01661 Migut.D02052 Migut.A00430 Migut.M01765 Migut.B00219 Migut.H01098 Migut.H00950 Migut.D02003 Migut.J01797 Migut.L00121 Migut.H00248 Migut.A00828 Migut.F01639 Migut.O00953 Migut.K00051
Migut.B01086 Migut.H00438 Migut.K00823 Migut.N00912 Migut.C00200 Migut.H00542 Migut.N02225 Migut.J00868 Migut.A01206 Migut.L00688 Migut.D00489 Migut.K00333 Migut.N03124 Migut.I00395 Migut.L00541 Migut.M02023 Migut.L01369 Migut.F00922 Migut.D01830 Migut.A00012 Migut.G01269 Migut.A01003 Migut.J01204 Migut.C00046 Migut.M00291
Migut.L01998 Migut.A00697 Migut.F01251 Migut.H01610 Migut.F00984 Migut.M02035 Migut.O00830 Migut.N00833 Migut.G01263 Migut.N02866 Migut.H01564 Migut.C00357 Migut.G00308 Migut.L00843 Migut.B00015 Migut.F00194 Migut.K00675 Migut.F01521 Migut.F01564 Migut.J00505 Migut.J00852 Migut.A01194 Migut.K00105 Migut.K01291 Migut.G00287
Migut.L00606 Migut.H01787 Migut.F00636 Migut.D00411 Migut.E00394 Migut.J01156 Migut.F02091 Migut.D00081 Migut.D02317 Migut.H01130 Migut.B01137 Migut.A00256 Migut.I00391 Migut.H02445 Migut.A01151 Migut.L01862 Migut.B01545 Migut.B01503 Migut.N01627 Migut.G00473 Migut.H00062 Migut.B00345 Migut.E00430 Migut.G01248 Migut.J01823
Migut.D00149 Migut.I00286 Migut.D02445 Migut.A00943 Migut.N01030 Migut.N03027 Migut.L01885 Migut.N00143 Migut.K00512 Migut.G01306 Migut.N01281 Migut.B01538 Migut.G00632 Migut.K01475 Migut.M01993 Migut.O00877 Migut.N00490 Migut.H00408 Migut.E00782 Migut.G00217 Migut.H00276 Migut.M01013 Migut.N03314 Migut.K00953 Migut.L00409
Migut.C01182 Migut.B01165 Migut.E00480 Migut.H00578 Migut.H00827 Migut.M00321 Migut.B01484 Migut.J01165 Migut.H00991 Migut.B01204 Migut.M00260 Migut.F01552 Migut.N02451 Migut.A00648 Migut.B01445 Migut.O00278 Migut.H00481 Migut.L01075 Migut.L00846 Migut.H02055 Migut.N01689 Migut.N02440 Migut.K00780 Migut.L01162 Migut.M00629
Migut.D01815 Migut.M01951 Migut.N03288 Migut.I00835 Migut.C00107 Migut.M01794 Migut.D02035 Migut.E00188 Migut.H00414 Migut.F00964 Migut.C00575 Migut.C01388 Migut.C00992 Migut.H00685 Migut.E01739 Migut.N02406 Migut.N03046 Migut.M01627 Migut.J00059 Migut.N02794 Migut.H02306 Migut.M00172 Migut.N00110 Migut.J01112 Migut.D00253
Migut.L02052 Migut.E01472 Migut.G00957 Migut.F01395 Migut.K01343 Migut.N01597 Migut.M00103 Migut.D01741 Migut.L02032 Migut.O00778 Migut.N01286 Migut.M01362 Migut.H00675 Migut.E00565 Migut.N01320 Migut.H00888 Migut.N01315 Migut.J01170 Migut.D00668 Migut.K00769 Migut.C01203 Migut.N01014 Migut.E01334 Migut.J00351 Migut.N03253
Migut.I00237 Migut.D01501 Migut.I00638 Migut.D00540 Migut.D00369 Migut.L01355 Migut.K00370 Migut.H01970 Migut.F00494 Migut.B00391 Migut.N00682 Migut.L00749 Migut.N00417 Migut.E00633 Migut.L00398 Migut.K00013 Migut.H01694 Migut.M01005 Migut.I01049 Migut.H01035 Migut.D00571 Migut.G00132 Migut.I00086 Migut.L00668 Migut.G01037
Migut.J01565 Migut.H00982 Migut.L00207 Migut.J01833 Migut.K00266 Migut.A00364 Migut.J00933 Migut.L00660 Migut.J00127 Migut.N00961 Migut.M01950 Migut.L01527 Migut.J01414 Migut.B01099 Migut.J01182 Migut.E00282 Migut.H00809 Migut.B01136 Migut.H00770 Migut.H02285 Migut.L00489 Migut.D00173 Migut.E01337 Migut.B01427 Migut.F01132
Migut.L01007 Migut.I00844 Migut.N00182 Migut.F00787 Migut.B01114 Migut.B00245 Migut.D00966 Migut.M01785 Migut.F02015 Migut.E01618 Migut.N01347 Migut.H02192 Migut.I00663 Migut.M01429 Migut.M01529 Migut.G01350 Migut.L01595 Migut.B01715 Migut.K00929 Migut.G00708 Migut.O00211 Migut.J00374 Migut.B00814 Migut.N01095 Migut.N03310
Migut.F01756 Migut.I00992 Migut.O00092 Migut.A00327 Migut.N00092 Migut.O00433 Migut.L01051 Migut.F00698 Migut.I00287 Migut.M00637 Migut.L01457 Migut.D01069 Migut.O00728 Migut.L01724 Migut.L00019 Migut.B00881 Migut.G00789 Migut.N00764 Migut.H00791 Migut.H01173 Migut.C00086 Migut.D00854 Migut.F01236 Migut.D00375 Migut.N00175
Migut.F00850 Migut.A00469 Migut.F01002 Migut.M00411 Migut.E00748 Migut.L01018 Migut.D01788 Migut.H01533 Migut.K00785 Migut.B00479 Migut.H01183 Migut.A00678 Migut.N00537 Migut.F00700 Migut.M01154 Migut.M00178 Migut.D00500 Migut.F00114 Migut.E00843 Migut.D02110 Migut.N00007 Migut.G00561 Migut.D00390 Migut.B00644 Migut.E00515
Migut.F00001 Migut.H01955 Migut.H00500 Migut.A00413 Migut.C01096 Migut.A00221 Migut.K00390 Migut.J00099 Migut.N00434 Migut.O00661 Migut.F00462 Migut.G01318 Migut.J01161 Migut.L00046 Migut.I00065 Migut.H01508 Migut.A00312 Migut.N01866 Migut.F00762 Migut.L00343 Migut.J01672 Migut.J01155 Migut.L00548 Migut.N02847 Migut.F00169
Migut.F01488 Migut.F00178 Migut.K00369 Migut.B00048 Migut.N02686 Migut.G00083 Migut.H01899 Migut.H01924 Migut.H00931 Migut.J01066 Migut.M01587 Migut.F00632 Migut.H00617 Migut.F01185 Migut.H02546 Migut.D02151 Migut.D01158 Migut.I01162 Migut.J01348 Migut.D01123 Migut.L01591 Migut.C00324 Migut.M01727 Migut.D01818 Migut.I01137
Migut.F00064 Migut.H01715 Migut.H01005 Migut.J00494 Migut.B00488 Migut.D00055 Migut.N03287 Migut.C00122 Migut.H01153 Migut.D00667 Migut.H00710 Migut.E01130 Migut.G00162 Migut.F01824 Migut.E00382 Migut.I01149 Migut.H00988 Migut.K00981 Migut.B01092 Migut.H01736 Migut.H01552 Migut.C00226 Migut.C00519 Migut.H00418 Migut.J00405
Migut.C00155 Migut.J00507 Migut.H01399 Migut.N00636 Migut.E00424 Migut.D01902 Migut.N01183 Migut.D00184 Migut.F01681 Migut.K00961 Migut.C01377 Migut.A01075 Migut.L01297 Migut.N00172 Migut.H00859 Migut.L01886 Migut.H02020 Migut.E00164 Migut.H02068 Migut.J00431 Migut.I00277 Migut.I00940 Migut.F01171 Migut.F01514 Migut.N00993
Migut.D00127 Migut.A01014 Migut.H01096 Migut.H02206 Migut.H00776 Migut.E00420 Migut.K00580 Migut.H02307 Migut.I00367 Migut.D00870 Migut.D02235 Migut.M01064 Migut.M01222 Migut.K00888 Migut.B01674 Migut.F00572 Migut.N00167 Migut.K00009 Migut.E00372 Migut.N00783 Migut.N03171 Migut.G01078 Migut.H02245 Migut.N03356 Migut.H02392
Migut.E01091 Migut.F01272 Migut.M00053 Migut.H01462 Migut.N03050 Migut.B01314 Migut.G00508 Migut.F00873 Migut.B01717 Migut.A01174 Migut.D01954 Migut.N01296 Migut.H00717 Migut.L00609 Migut.G01165 Migut.H01235 Migut.M01446 Migut.E01653 Migut.K00546 Migut.L01774 Migut.D01961 Migut.A00983 Migut.M01979 Migut.B00294 Migut.N01227
Migut.K01416 Migut.O00547 Migut.D01814 Migut.F01556 Migut.F00651 Migut.A01132 Migut.N03016 Migut.C00041 Migut.L00964 Migut.I00120 Migut.M01451 Migut.L00045 Migut.L01737 Migut.E00348 Migut.L00650 Migut.C00362 Migut.O00942 Migut.H01084 Migut.A00917 Migut.M00249 Migut.G00574 Migut.G00277 Migut.O00760 Migut.L00265 Migut.J00927
Migut.N00746 Migut.J01279 Migut.K01112 Migut.D01487 Migut.G00811 Migut.F01379 Migut.J01406 Migut.J00877 Migut.O00775 Migut.C00444 Migut.M01284 Migut.N00189 Migut.J01485 Migut.F01741 Migut.J01169 Migut.F02051 Migut.A00800 Migut.E01065 Migut.J01450 Migut.J01600 Migut.N01608 Migut.D00446 Migut.J00164 Migut.F01253 Migut.K00470
Migut.E00659 Migut.B01401 Migut.H01179 Migut.E00408 Migut.E00525 Migut.C00028 Migut.G00712 Migut.H00538 Migut.A00199 Migut.F00596 Migut.H01855 Migut.H02072 Migut.E01005 Migut.N01218 Migut.K00347 Migut.K01138 Migut.L01776 Migut.E00169 Migut.M01856 Migut.N02040 Migut.N00170 Migut.N02410 Migut.H01957 Migut.D00142 Migut.E00753
Migut.N03151 Migut.K01488 Migut.H01003 Migut.J00929 Migut.M01739 Migut.F00155 Migut.O00119 Migut.D00933 Migut.I00428 Migut.C00322 Migut.B00434 Migut.G00953 Migut.E00266 Migut.H01943 Migut.D02149 Migut.B01003 Migut.C00341 Migut.J01280 Migut.O00143 Migut.D00678 Migut.D00428 Migut.K00609 Migut.I00200 Migut.C00325 Migut.H02104
Migut.N02057 Migut.A01040 Migut.L01037 Migut.L00983 Migut.N02026 Migut.E00332 Migut.N02203 Migut.H00879 Migut.I00191 Migut.F00246 Migut.G00530 Migut.N01418 Migut.N00162 Migut.B00942 Migut.N00257 Migut.A00546 Migut.I01214 Migut.N00401 Migut.N03087 Migut.F00430 Migut.F00644 Migut.N00046 Migut.J01441 Migut.J00283 Migut.F01752
Migut.L00021 Migut.D02350 Migut.J01387 Migut.O00012 Migut.F00842 Migut.B00625 Migut.K00267 Migut.M01648 Migut.M00300 Migut.M00444 Migut.N01918 Migut.M00766 Migut.M00491 Migut.J00695 Migut.B01771 Migut.N00491 Migut.N00756 Migut.A01100 Migut.B00606 Migut.J00050 Migut.I00927 Migut.O00961 Migut.G00531 Migut.L00994 Migut.M01775
Migut.H00060 Migut.C00657 Migut.E00460 Migut.D00250 Migut.F00006 Migut.I00150 Migut.N02230 Migut.L00198 Migut.A00986 Migut.H02449 Migut.J00972 Migut.K00363 Migut.D00151 Migut.G01221 Migut.K01056 Migut.B00108 Migut.D01755 Migut.N01352 Migut.N01276 Migut.F02107 Migut.F00434 Migut.J00990 Migut.D01762 Migut.I00291 Migut.G00549
Migut.A00263 Migut.M01822 Migut.H01994 Migut.E00223 Migut.F01273 Migut.N00246 Migut.A00611 Migut.F00177 Migut.L00108 Migut.M01470 Migut.L00159 Migut.N01859 Migut.A00028 Migut.C00987 Migut.E01247 Migut.M00784 Migut.D02164 Migut.D00306 Migut.M01056 Migut.M01492 Migut.K00188 Migut.C00542 Migut.C00531 Migut.J00994 Migut.N00997
Migut.I00594 Migut.H01734 Migut.G00228 Migut.K00139 Migut.E00682 Migut.N02313 Migut.B00576 Migut.O00555 Migut.M01228 Migut.H01499 Migut.H00113 Migut.G00606 Migut.A00592 Migut.J01158 Migut.N01372 Migut.A00545 Migut.C00578 Migut.N01239 Migut.L00175 Migut.M00623 Migut.A00693 Migut.F01215 Migut.F02097 Migut.E00309 Migut.K00954
Migut.N02271 Migut.B01121 Migut.M00734 Migut.H01206 Migut.F01646 Migut.C00007 Migut.C00011 Migut.F01164 Migut.L02040 Migut.C01006 Migut.N00931 Migut.N02817 Migut.G00804 Migut.J00384 Migut.K00005 Migut.B01291 Migut.D00930 Migut.N01205 Migut.I00920 Migut.J01028 Migut.K01278 Migut.J00181 Migut.N02085 Migut.B01589 Migut.F01750
Migut.L01976 Migut.I00615 Migut.A01107 Migut.N02550 Migut.C00815 Migut.A00472 Migut.G00838 Migut.D00627 Migut.K01151 Migut.N01831 Migut.N03184 Migut.F01582 Migut.H00938 Migut.C00118 Migut.E00222 Migut.M01642 Migut.H00995 Migut.B01412 Migut.D00491 Migut.F00270 Migut.A00515 Migut.M00707 Migut.N01612 Migut.L00944 Migut.I00321
Migut.K01067 Migut.J01447 Migut.H02004 Migut.N01404 Migut.G01204 Migut.M01463 Migut.B01570 Migut.B00320 Migut.O00168 Migut.F01654 Migut.N01833 Migut.D00360 Migut.D00554 Migut.I01208 Migut.H00443 Migut.J00426 Migut.M00673 Migut.D02000 Migut.N01182 Migut.N03161 Migut.D00283 Migut.L01283 Migut.C00066 Migut.J01605 Migut.A01180
Migut.M00247 Migut.J00809 Migut.F00543 Migut.A00453 Migut.D01526 Migut.N03286 Migut.F00351 Migut.O00214 Migut.N02449 Migut.G00028 Migut.M00682 Migut.I01103 Migut.F00504 Migut.C00336 Migut.L00385 Migut.K00068 Migut.N02227 Migut.D02183 Migut.J01342 Migut.A00270 Migut.N00190 Migut.H00392 Migut.E00967 Migut.F00599 Migut.E00439
Migut.B00751 Migut.N01907 Migut.M00440 Migut.L02045 Migut.J01755 Migut.E00341 Migut.D02302 Migut.D00511 Migut.H02370 Migut.L00196 Migut.I00130 Migut.H01282 Migut.D01998 Migut.F01733 Migut.M00768 Migut.F01945 Migut.M00489 Migut.N02051 Migut.N02082 Migut.A00110 Migut.N00672 Migut.L01735 Migut.I00957 Migut.N00590 Migut.N03033
Migut.H00284 Migut.H01087 Migut.I01138 Migut.E00315 Migut.H00881 Migut.H00788 Migut.N03096 Migut.M00799 Migut.H00870 Migut.H00907 Migut.A01028 Migut.G00788 Migut.M00558 Migut.I00372 Migut.G00353 Migut.D01630 Migut.L00309 Migut.G00111 Migut.D02543 Migut.H01411 Migut.M01319 Migut.N02836 Migut.M00495 Migut.E00795 Migut.M00045
Migut.N02300 Migut.D02309 Migut.D01112 Migut.H01895 Migut.J00450 Migut.N02039 Migut.D02533 Migut.O00218 Migut.H01447 Migut.K00397 Migut.B01851 Migut.A00706 Migut.D00364 Migut.N01023 Migut.N00074 Migut.N00141 Migut.O00732 Migut.C00805 Migut.M01782 Migut.F00076 Migut.H01847 Migut.B01900 Migut.F01053 Migut.G00563 Migut.L01208
Migut.D02423 Migut.J00068 Migut.I00525 Migut.A01059 Migut.N03361 Migut.J00771 Migut.O00265 Migut.C00688 Migut.L00172 Migut.L01342 Migut.E01480 Migut.C00927 Migut.O00474 Migut.B00166 Migut.F00104 Migut.L01880 Migut.F00478 Migut.N01426 Migut.M01291 Migut.A00897 Migut.L00614 Migut.C00626 Migut.H01261 Migut.E01019 Migut.A00647
Migut.A00572 Migut.M00293 Migut.D01101 Migut.H01616 Migut.N03294 Migut.D01706 Migut.L01096 Migut.E00762 Migut.G00576 Migut.C00101 Migut.E01133 Migut.G00860 Migut.G00554 Migut.O00193 Migut.I00344 Migut.D00593 Migut.G00601 Migut.J00975 Migut.D01315 Migut.M00627 Migut.A00407 Migut.M01640 Migut.M00094 Migut.J01379 Migut.A00213
Migut.C00888 Migut.M00818 Migut.I00049 Migut.L01198 Migut.J01888 Migut.B00063 Migut.K00377 Migut.N00005 Migut.D00581 Migut.G00684 Migut.J01130 Migut.B00333 Migut.C00201 Migut.M00719 Migut.O00398 Migut.N01022 Migut.O00452 Migut.D02553 Migut.D00756 Migut.L00693 Migut.C00854 Migut.C01379 Migut.M01379 Migut.L00401 Migut.D01493
Migut.H00362 Migut.B01326 Migut.N01567 Migut.G01074 Migut.L01280 Migut.N01890 Migut.G00723 Migut.M00414 Migut.C01162 Migut.N00035 Migut.H00043 Migut.J00604 Migut.L00702 Migut.D02593 Migut.G00581 Migut.K01068 Migut.E00527 Migut.E00585 Migut.E00956 Migut.L00972 Migut.B00093 Migut.K00682 Migut.I00892 Migut.D01319 Migut.B01814
Migut.J00397 Migut.G00760 Migut.C00645 Migut.G01267 Migut.H01695 Migut.H01852 Migut.O00746 Migut.L01779 Migut.E00703 Migut.L00226 Migut.F01869 Migut.A00741 Migut.L00912 Migut.K00876 Migut.J01661 Migut.M02005 Migut.K00134 Migut.H00180 Migut.M00389 Migut.L01899 Migut.F00732 Migut.L00952 Migut.B00074 Migut.A00539 Migut.L01656
Migut.L01625 Migut.J00446 Migut.F00938 Migut.L00508 Migut.J01547 Migut.A00448 Migut.J01703 Migut.L00838 Migut.F00894 Migut.B00785 Migut.J00912 Migut.G00430 Migut.I00053 Migut.F00059 Migut.C01324 Migut.D01969 Migut.L01714 Migut.M00003 Migut.H01892 Migut.A00143 Migut.H00239 Migut.I00857 Migut.E01479 Migut.K00986 Migut.N00361
Migut.I00616 Migut.B00951 Migut.B01442 Migut.F01087 Migut.F02026 Migut.M00051 Migut.F01249 Migut.N01390 Migut.M00928 Migut.F00880 Migut.G00764 Migut.H01162 Migut.N02194 Migut.N01304 Migut.I00834 Migut.D01553 Migut.L00847 Migut.E01601 Migut.L00990 Migut.N00467 Migut.D00954 Migut.A00901 Migut.M00188 Migut.K01472 Migut.H01342
Migut.A00034 Migut.G00014 Migut.C00904 Migut.C00514 Migut.B00014 Migut.H01279 Migut.O00417 Migut.G00916 Migut.H00985 Migut.N00589 Migut.O00711 Migut.O00340 Migut.H02081 Migut.F00189 Migut.N02629 Migut.C00658 Migut.K00074 Migut.B01889 Migut.N01486 Migut.G01111 Migut.N00114 Migut.H00144 Migut.B01235 Migut.B00940 Migut.H01489
Migut.A00958 Migut.I00804 Migut.D00935 Migut.N01575 Migut.N02590 Migut.B00318 Migut.F01980 Migut.B01582 Migut.H00983 Migut.M01941 Migut.B00580 Migut.E00340 Migut.C01071 Migut.F00687 Migut.E00209 Migut.K00593 Migut.E00698 Migut.C01358 Migut.F01981 Migut.H00843 Migut.M00231 Migut.D00877 Migut.M00236 Migut.J01789 Migut.N01056
Migut.L00327 Migut.H01485 Migut.E01353 Migut.B00799 Migut.B00284 Migut.N01229 Migut.E01077 Migut.K00066 Migut.L00962 Migut.G00878 Migut.N01420 Migut.K00040 Migut.D02413 Migut.B01921 Migut.H01448 Migut.L01613 Migut.B01863 Migut.I00271 Migut.G00784 Migut.A00751 Migut.G00790 Migut.N01963 Migut.H01898 Migut.C00576 Migut.D00210
Migut.K01197 Migut.E00869 Migut.E00143 Migut.K00584 Migut.L01044 Migut.L00817 Migut.K00786 Migut.H00149 Migut.O00733 Migut.G00453 Migut.N01465 Migut.C01328 Migut.N02977 Migut.L01821 Migut.D00628 Migut.O00115 Migut.O00290 Migut.B00239 Migut.G00758 Migut.F00133 Migut.F00203 Migut.D02290 Migut.L00926 Migut.J00838 Migut.C00579
Migut.N01362 Migut.D01275 Migut.I00923 Migut.H02518 Migut.D02219 Migut.L00753 Migut.E00908 Migut.M00813 Migut.J00661 Migut.C00709 Migut.E01502 Migut.B01638 Migut.L01102 Migut.I00047 Migut.G01092 Migut.M01190 Migut.D00206 Migut.F01281 Migut.D01298 Migut.I00432 Migut.G00846 Migut.F02024 Migut.N01936 Migut.E00697 Migut.H02412
Migut.J01491 Migut.G00942 Migut.F00591 Migut.E00953 Migut.M01242 Migut.N00572 Migut.D01637 Migut.A00042 Migut.J00718 Migut.F01558 Migut.C01345 Migut.J01454 Migut.C00556 Migut.M01376 Migut.K01429 Migut.M01579 Migut.E00307 Migut.B00462 Migut.B01536 Migut.L01546 Migut.H00342 Migut.G01324 Migut.G00765 Migut.O00264 Migut.G00629
Migut.N00745 Migut.D00615 Migut.J01892 Migut.E01473 Migut.L01006 Migut.N00439 Migut.B01486 Migut.I00040 Migut.M01305 Migut.D01794 Migut.O00471 Migut.K00242 Migut.M01572 Migut.E00928 Migut.K00251 Migut.E00711 Migut.J01498 Migut.F01046 Migut.J00983 Migut.C00018 Migut.N02768 Migut.N02290 Migut.E01088 Migut.N02043 Migut.H01195
Migut.M01797 Migut.K00898 Migut.D00024 Migut.G00841 Migut.L01650 Migut.N03348 Migut.G01271 Migut.N00016 Migut.J01615 Migut.M00326 Migut.L01350 Migut.D00185 Migut.N00728 Migut.O00619 Migut.M00461 Migut.G00668 Migut.F00244 Migut.G00913 Migut.D00858 Migut.C00557 Migut.N02837 Migut.M00197 Migut.D00076 Migut.D01246 Migut.B00061
Migut.E01211 Migut.H00212 Migut.J01741 Migut.I00841 Migut.I00631 Migut.N00318 Migut.I00074 Migut.M00345 Migut.N00782 Migut.E00295 Migut.K00108 Migut.L01027 Migut.N02416 Migut.N03364 Migut.L01343 Migut.N01632 Migut.F00170 Migut.B00727 Migut.A00863 Migut.D01058 Migut.G00519 Migut.L01841 Migut.F01175 Migut.G00776 Migut.N02776
Migut.M01049 Migut.M01235 Migut.H00591 Migut.N01342 Migut.H01764 Migut.B00573 Migut.L01118 Migut.O00333 Migut.N01770 Migut.H01512 Migut.B00658 Migut.N02949 Migut.L01444 Migut.K00348 Migut.F01432 Migut.D00601 Migut.M00546 Migut.D01465 Migut.D00321 Migut.B01509 Migut.I00449 Migut.L00483 Migut.H01351 Migut.N01624 Migut.H00974
Migut.O00539 Migut.L00841 Migut.N02682 Migut.E00255 Migut.C00495 Migut.D01678 Migut.J01425 Migut.N01564 Migut.N00109 Migut.F01255 Migut.A00237 Migut.G00397 Migut.B01224 Migut.B00655 Migut.E01143 Migut.L00703 Migut.K00902 Migut.K01480 Migut.B01304 Migut.K01466 Migut.N00837 Migut.J01510 Migut.B01773 Migut.E01810 Migut.H00008
Migut.E01777 Migut.J01190 Migut.H01945 Migut.H00371 Migut.N00018 Migut.N01211 Migut.N02191 Migut.E00639 Migut.J00475 Migut.N02272 Migut.J00757 Migut.A00276 Migut.D02578 Migut.N01370 Migut.M00010 Migut.J01352 Migut.B00739 Migut.N01115 Migut.M00906 Migut.L01881 Migut.H00783 Migut.D01573 Migut.N01322 Migut.C00214 Migut.A00777
Migut.D00010 Migut.L00255 Migut.N01530 Migut.F01907 Migut.F01174 Migut.H01009 Migut.L00279 Migut.K00671 Migut.I00011 Migut.F00814 Migut.F00568 Migut.I00854 Migut.I00710 Migut.E00882 Migut.O00191 Migut.F00556 Migut.L00454 Migut.G00404 Migut.N00436 Migut.L00317 Migut.E00832 Migut.H01983 Migut.E00331 Migut.J00174 Migut.G00211
Migut.O00772 Migut.B00092 Migut.D00002 Migut.B00171 Migut.C00963 Migut.F01263 Migut.M00416 Migut.K00489 Migut.D02437 Migut.C00260 Migut.M01346 Migut.M01836 Migut.K00732 Migut.B00412 Migut.N00970 Migut.I01062 Migut.F01111 Migut.F01242 Migut.H02052 Migut.O00341 Migut.J00770 Migut.C01084 Migut.D00931 Migut.K00889 Migut.M00878
Migut.N02222 Migut.O00142 Migut.I00177 Migut.K00056 Migut.E01007 Migut.M01496 Migut.F01405 Migut.B00261 Migut.D00267 Migut.A00577 Migut.F00300 Migut.A01064 Migut.J01271 Migut.E01266 Migut.B00181 Migut.E00813 Migut.N01884 Migut.H00412 Migut.N01894 Migut.L00318 Migut.I00928 Migut.F00981 Migut.F01605 Migut.M00229 Migut.H02311
Migut.A01244 Migut.H00965 Migut.E01648 Migut.F00058 Migut.D01110 Migut.K00223 Migut.M00079 Migut.C01321 Migut.M01561 Migut.M00464 Migut.G00420 Migut.K01220 Migut.B00864 Migut.F01408 Migut.H02507 Migut.C00647 Migut.E01716 Migut.F01004 Migut.M01791 Migut.H01188 Migut.K00712 Migut.B00560 Migut.E00772 Migut.C00094 Migut.D02402
Migut.N01285 Migut.E00054 Migut.B00766 Migut.M00202 Migut.C00472 Migut.D01836 Migut.N02811 Migut.J00535 Migut.M01128 Migut.C01305 Migut.M00325 Migut.K01494 Migut.J01776 Migut.G01072 Migut.E01423 Migut.B01376 Migut.E00776 Migut.H01918 Migut.H01668 Migut.J01678 Migut.N02517 Migut.E01584 Migut.H00755 Migut.F00535 Migut.N01943
Migut.B00529 Migut.B00797 Migut.K00356 Migut.H01380 Migut.E00238 Migut.N02045 Migut.E00017 Migut.H00233 Migut.C00158 Migut.J01512 Migut.I00231 Migut.D00506 Migut.F02088 Migut.F01217 Migut.F01079 Migut.B01711 Migut.H01870 Migut.F01803 Migut.F00730 Migut.M00668 Migut.K00483 Migut.C00057 Migut.L00527 Migut.D01102 Migut.L01220
Migut.M01879 Migut.D01589 Migut.E01430 Migut.D01446 Migut.D01088 Migut.H00577 Migut.M01852 Migut.I01047 Migut.N02939 Migut.I00104 Migut.E01619 Migut.B01612 Migut.N01220 Migut.H01759 Migut.I00571 Migut.B01761 Migut.L01131 Migut.L01290 Migut.J00091 Migut.F00589 Migut.L00305 Migut.K00125 Migut.E00245 Migut.M01133 Migut.N00712
Migut.E01715 Migut.H01232 Migut.N01771 Migut.L00451 Migut.M01643 Migut.C00161 Migut.F00512 Migut.F01080 Migut.E01252 Migut.B00200 Migut.M01779 Migut.C00656 Migut.A00005 Migut.J00307 Migut.M00796 Migut.B00875 Migut.F01603 Migut.D01114 Migut.K01335 Migut.N00962 Migut.N00165 Migut.G00094 Migut.H01721 Migut.J01124 Migut.O00724
Migut.B00179 Migut.M00581 Migut.C00548 Migut.J01732 Migut.O00427 Migut.K00971 Migut.O00243 Migut.J01582 Migut.D01642 Migut.O00483 Migut.M00064 Migut.H00693 Migut.H02260 Migut.B01448 Migut.J00349 Migut.J00259 Migut.F00878 Migut.F00326 Migut.O00712 Migut.D01797 Migut.M00921 Migut.L00473 Migut.H00165 Migut.L01245 Migut.M00831
Migut.L01736 Migut.A00232 Migut.N01954 Migut.A00591 Migut.N00798 Migut.K01478 Migut.B01461 Migut.G00078 Migut.I01186 Migut.F00781 Migut.D00427 Migut.L00219 Migut.H02195 Migut.I00328 Migut.J00730 Migut.F01815 Migut.D01915 Migut.M00749 Migut.L00820 Migut.J00796 Migut.N00140 Migut.A00134 Migut.C00652 Migut.C01378 Migut.K01431
Migut.H00503 Migut.K01263 Migut.B00207 Migut.N01801 Migut.H00337 Migut.E00446 Migut.F01486 Migut.M01117 Migut.I00772 Migut.G00010 Migut.M00111 Migut.O00843 Migut.O00691 Migut.H02191 Migut.K01015 Migut.F00630 Migut.M01343 Migut.B00636 Migut.H01711 Migut.E00853 Migut.M01983 Migut.H00650 Migut.N03026 Migut.N01949 Migut.F00093
Migut.H00941 Migut.M00516 Migut.C00461 Migut.M01402 Migut.E01399 Migut.L00872 Migut.N02843 Migut.F02011 Migut.B01190 Migut.D02513 Migut.M00814 Migut.C00605 Migut.I00193 Migut.H01529 Migut.F00950 Migut.I00004 Migut.H01131 Migut.A00357 Migut.A00308 Migut.M01022 Migut.I00812 Migut.N03228 Migut.L01705 Migut.G00851 Migut.O00282
Migut.E01108 Migut.N01928 Migut.C00691 Migut.A00324 Migut.C00203 Migut.I00809 Migut.D01787 Migut.O00393 Migut.C01285 Migut.N01966 Migut.N00968 Migut.H02277 Migut.E00187 Migut.B00468 Migut.B00769 Migut.M01796 Migut.H00897 Migut.C00104 Migut.J00516 Migut.I00061 Migut.L01783 Migut.F00875 Migut.K00294 Migut.A00266 Migut.O00512
Migut.D00653 Migut.M00513 Migut.D02494 Migut.J01787 Migut.A00806 Migut.D01634 Migut.G00914 Migut.H01273 Migut.B00202 Migut.E01106 Migut.F01862 Migut.N00447 Migut.L00400 Migut.B01273 Migut.A00190 Migut.H01655 Migut.D01883 Migut.G00176 Migut.D01696 Migut.B01595 Migut.H01854 Migut.M00765 Migut.I00015 Migut.M01985 Migut.E00287
Migut.H01450 Migut.C00947 Migut.J00652 Migut.G01069 Migut.J01587 Migut.N00477 Migut.A00365 Migut.I00322 Migut.L01163 Migut.H02128 Migut.H01881 Migut.E01027 Migut.E00679 Migut.A00197 Migut.C00937 Migut.K00232 Migut.C00994 Migut.J01760 Migut.F00625 Migut.O00781 Migut.D00856 Migut.M01963 Migut.K00991 Migut.I00965 Migut.M00387
Migut.A00740 Migut.F01391 Migut.H01293 Migut.B00969 Migut.D00294 Migut.L01183 Migut.D01119 Migut.F00833 Migut.N01948 Migut.A00473 Migut.M00762 Migut.C00013 Migut.O00815 Migut.G00378 Migut.L01744 Migut.C00002 Migut.L01286 Migut.B01455 Migut.L00029 Migut.E00521 Migut.N00917 Migut.M00133 Migut.L00391 Migut.H02286 Migut.D00164
Migut.F00495 Migut.E00004 Migut.I00385 Migut.G00319 Migut.G00670 Migut.K00329 Migut.N02003 Migut.O00656 Migut.M01021 Migut.J00764 Migut.G00365 Migut.I00839 Migut.D01764 Migut.F01660 Migut.N01087 Migut.H00199 Migut.N01364 Migut.F00582 Migut.E00078 Migut.H00363 Migut.F00370 Migut.M00338 Migut.J01419 Migut.F01458 Migut.A01004
Migut.M00748 Migut.B00009 Migut.C00816 Migut.L01133 Migut.L00689 Migut.F00602 Migut.N01726 Migut.E01637 Migut.F01015 Migut.E01574 Migut.K01347 Migut.B01685 Migut.D02395 Migut.D00534 Migut.L02043 Migut.K00739 Migut.A00949 Migut.D02591 Migut.K00025 Migut.I00596 Migut.H00625 Migut.F00284 Migut.G00456 Migut.C00351 Migut.N01197
Migut.F01464 Migut.K00275 Migut.A00150 Migut.J01674 Migut.E01448 Migut.H00462 Migut.N02970 Migut.G00025 Migut.F01021 Migut.D01266 Migut.L01574 Migut.I00586 Migut.N01206 Migut.D00247 Migut.J01090 Migut.N01562 Migut.N01521 Migut.B01700 Migut.I00670 Migut.N02988 Migut.E01510 Migut.J01864 Migut.C00714 Migut.K00120 Migut.F02096
Migut.E01178 Migut.F01813 Migut.A00152 Migut.B01276 Migut.K01035 Migut.B00139 Migut.G00295 Migut.B00947 Migut.H02535 Migut.C00120 Migut.A01001 Migut.K00476 Migut.I00411 Migut.O00437 Migut.F00432 Migut.D00221 Migut.B00812 Migut.E01632 Migut.L01792 Migut.H00137 Migut.N02802 Migut.B01389 Migut.D02126 Migut.J01852 Migut.J00245
Migut.B00528 Migut.E00553 Migut.D01486 Migut.I00647 Migut.L01352 Migut.N01280 Migut.N03060 Migut.G00388 Migut.M00165 Migut.J00536 Migut.L01620 Migut.E00286 Migut.K01313 Migut.J01006 Migut.K00101 Migut.O00127 Migut.H02007 Migut.M00128 Migut.F01363 Migut.B01467 Migut.M01375 Migut.N01268 Migut.L00821 Migut.N00824 Migut.K00413
Migut.N03017 Migut.H01874 Migut.D01898 Migut.L00035 Migut.D01620 Migut.D00868 Migut.J01693 Migut.E00191 Migut.M01526 Migut.C01236 Migut.H00633 Migut.N01028 Migut.J00175 Migut.C00899 Migut.M02010 Migut.M01896 Migut.G01348 Migut.H01281 Migut.L00112 Migut.N00893 Migut.J01717 Migut.J00541 Migut.I00495 Migut.L01080 Migut.D02430
Migut.O00099 Migut.B01660 Migut.C00189 Migut.D02562 Migut.C00454 Migut.C00615 Migut.H01015 Migut.C01190 Migut.M01007 Migut.M01510 Migut.L01295 Migut.M01441 Migut.F01478 Migut.C00995 Migut.A01181 Migut.B01216 Migut.C00126 Migut.I00456 Migut.J00474 Migut.D02015 Migut.I00911 Migut.L01539 Migut.F00853 Migut.E01288 Migut.O00247
Migut.E00176 Migut.B01607 Migut.F00818 Migut.N02573 Migut.F00782 Migut.E00820 Migut.A00939 Migut.B00778 Migut.D02148 Migut.M01089 Migut.M01261 Migut.N02690 Migut.E01253 Migut.A00479 Migut.D00502 Migut.F00451 Migut.H02387 Migut.N01861 Migut.M00568 Migut.I00604 Migut.M00594 Migut.L01732 Migut.C01179 Migut.M00398 Migut.N01875
Migut.O00077 Migut.H00081 Migut.N00056 Migut.F02012 Migut.E00929 Migut.O00091 Migut.E01052 Migut.L02007 Migut.M00533 Migut.M01025 Migut.C00973 Migut.D00787 Migut.H01691 Migut.B00533 Migut.G00972 Migut.C00297 Migut.I00743 Migut.J00298 Migut.N01208 Migut.O00624 Migut.C00510 Migut.L01008 Migut.N02332 Migut.L00397 Migut.J00790
Migut.I00668 Migut.E00785 Migut.L01202 Migut.E01643 Migut.N00397 Migut.E01347 Migut.D00820 Migut.K00479 Migut.K00302 Migut.H02293 Migut.O00979 Migut.E00417 Migut.G01001 Migut.F00466 Migut.B00512 Migut.H02365 Migut.B01339 Migut.B00079 Migut.I00690 Migut.D00670 Migut.N02972 Migut.L00080 Migut.O00595 Migut.D00123 Migut.M01104
